Organism: Homo sapiens
Evidence: text mining, prediction, high-throughput screens or automatic expansion of pathway diagrams; not curated as such by hand

Text-mined or predicted regulation:
1. Transcription factors without a cited paper, each regulates transcription of [this gene product]: E2F1, EGR1, ETS1, TFAP2C [PAZAR, DoRothEA confidence D]; ELK1 [ReMap, DoRothEA confidence D]; RFX2 [HOCOMOCO, ReMap, DoRothEA confidence C]

Target: KIAA0753
Identifier: Q2KHM9
Protein name: Protein moonraker